Organism: Aquaticitalea lipolytica. Proteins placed by automatic annotation (unreviewed entries).

Sub-pathway: D-glyceraldehyde 3-phosphate and beta-D-fructose 6-phosphate from D-ribose 5-phosphate and D-xylulose 5-phosphate (non-oxidative stage)
Step 2 of 3: transaldolase (EC 2.2.1.2). Genes: tal (GCM10011531_16780, A0A8J2TSE2)
  D-sedoheptulose 7-phosphate + D-glyceraldehyde 3-phosphate = D-erythrose 4-phosphate + beta-D-fructose 6-phosphate [RHEA:17053]

Pathway: pentose phosphate pathway (carbohydrate degradation) in Aquaticitalea lipolytica.
